Riboflavin biosynthesis in Streptomyces bingchenggensis BCW-1

Class: Cofactor biosynthesis. Proteins placed by automatic annotation (unreviewed entries).

Sub-pathway: 2-hydroxy-3-oxobutyl phosphate from D-ribulose 5-phosphate
Step 1 of 1: 3,4-dihydroxy-2-butanone-4-phosphate synthase (EC 4.1.99.12); GTP cyclohydrolase II (EC 3.5.4.25). Genes: ribA1 (SBI_02328, D7BV70)
  D-ribulose 5-phosphate = (2S)-2-hydroxy-3-oxobutyl phosphate + formate + H(+) [RHEA:18457]
  GTP + 4 H2O = 2,5-diamino-6-hydroxy-4-(5-phosphoribosylamino)-pyrimidine + formate + 2 phosphate + 3 H(+) [RHEA:23704]

Sub-pathway: 5-amino-6-(D-ribitylamino)uracil from GTP
Step 1 of 4: GTP cyclohydrolase II (EC 3.5.4.25). Genes: SBI_01637 (D7CFM2)
  GTP + 4 H2O = 2,5-diamino-6-hydroxy-4-(5-phosphoribosylamino)-pyrimidine + formate + 2 phosphate + 3 H(+) [RHEA:23704]
Step 2 of 4: diaminohydroxyphosphoribosylaminopyrimidine deaminase (EC 3.5.4.26); 5-amino-6-(5-phosphoribosylamino)uracil reductase (EC 1.1.1.193). Genes: SBI_02330 (D7BV72)
  2,5-diamino-6-hydroxy-4-(5-phosphoribosylamino)-pyrimidine + H2O + H(+) = 5-amino-6-(5-phospho-D-ribosylamino)uracil + NH4(+) [RHEA:21868]
  5-amino-6-(5-phospho-D-ribitylamino)uracil + NADP(+) = 5-amino-6-(5-phospho-D-ribosylamino)uracil + NADPH + H(+) [RHEA:17845]

Sub-pathway: riboflavin from 2-hydroxy-3-oxobutyl phosphate and 5-amino-6-(D-ribitylamino)uracil
Step 1 of 2: 6,7-dimethyl-8-ribityllumazine synthase (EC 2.5.1.78). Genes: ribH (SBI_02327, D7BV69)
  (2S)-2-hydroxy-3-oxobutyl phosphate + 5-amino-6-(D-ribitylamino)uracil = 6,7-dimethyl-8-(1-D-ribityl)lumazine + phosphate + 2 H2O + H(+) [RHEA:26152]

Not placed at a step:
Other members. Genes: SBI_05487 (D7CAP0)
